glycolysis IV (plant cytosol) in Laminaria digitata
Subsystem of phaeogem Laminaria digitata MALE, a genome-scale metabolic model of Laminaria digitata. It holds 10 reactions and 121 genes.

1. 6-phosphofructokinase (pyrophosphate) (2.7.1.90-RXN)
   β-D-fructofuranose 6-phosphate + diphosphate ⇌ H+ + phosphate + β-D-fructofuranose 1,6-bisphosphate  (cytosol)
   Genes: (L_digitata_M_contig27147_2_1 and L_digitata_M_contig20921_1_1 and L_digitata_M_contig5249_1_1 and L_digitata_M_contig35141_1_1 and L_digitata_M_contig81240_1_1 and L_digitata_M_contig27147_1_1) or (L_digitata_M_contig27147_1_1) or (L_digitata_M_contig27147_2_1) or (L_digitata_M_contig27147_2_1 and L_digitata_M_contig20921_1_1 and L_digitata_M_contig5249_1_1 and L_digitata_M_contig35141_1_1 and L_digitata_M_contig81240_1_1) or (L_digitata_M_contig41681_1_2) or (L_digitata_M_contig99495_1_1) or (L_digitata_M_contig81240_1_1) or (L_digitata_M_contig5249_1_1) or (L_digitata_M_contig89997_1_1) or (L_digitata_M_contig70942_2_1) or (L_digitata_M_contig81240_1_1 and L_digitata_M_contig5249_1_1 and L_digitata_M_contig35141_1_1) or (L_digitata_M_contig117964_1_1)

2. 1,6-Diphosphofructose aldolase (F16ALDOLASE-RXN)
   β-D-fructofuranose 1,6-bisphosphate ⇌ D-glyceraldehyde 3-phosphate + glycerone phosphate  (cytosol)
   Genes: (L_digitata_M_contig2220_6_1) or (L_digitata_M_contig20458_1_1) or (L_digitata_M_contig213_4_1) or (L_digitata_M_contig2532_1_1) or (L_digitata_M_contig62117_2_1) or (L_digitata_M_contig2874_1_2) or (L_digitata_M_contig46856_1_1 and L_digitata_M_contig111619_2_1 and L_digitata_M_contig35488_1_1 and L_digitata_M_contig72582_1_1 and L_digitata_M_contig121099_1_1 and L_digitata_M_contig22337_1_1) or (L_digitata_M_contig3137_1_2) or (L_digitata_M_contig2220_3_1) or (L_digitata_M_contig22333_1_1) or (L_digitata_M_contig19946_1_1 and L_digitata_M_contig90347_1_1) or (L_digitata_M_contig32976_1_1) or (L_digitata_M_contig32976_1_1 and L_digitata_M_contig19946_1_1 and L_digitata_M_contig90347_1_1) or (L_digitata_M_contig2220_3_1 and L_digitata_M_contig2220_6_1) or (L_digitata_M_contig93499_1_1) or (L_digitata_M_contig62117_2_1 and L_digitata_M_contig71144_1_1) or (L_digitata_M_contig46856_1_1 and L_digitata_M_contig111619_2_1 and L_digitata_M_contig35488_1_1 and L_digitata_M_contig72582_1_1 and L_digitata_M_contig121099_1_1) or (L_digitata_M_contig90347_1_1) or (L_digitata_M_contig80901_3_1 and L_digitata_M_contig123301_2_1) or (L_digitata_M_contig24243_1_1 and L_digitata_M_contig75933_1_1) or (L_digitata_M_contig22337_1_1) or (L_digitata_M_contig103864_1_1)

3. D-Glyceraldehyde-3-phosphate ketol-isomerase (TRIOSEPISOMERIZATION-RXN)
   D-glyceraldehyde 3-phosphate ⇌ glycerone phosphate  (cytosol)
   Genes: (L_digitata_M_contig12096_1_1) or (L_digitata_M_contig151604_1_1) or (L_digitata_M_contig30380_1_1 and L_digitata_M_contig9947_1_1) or (L_digitata_M_contig3345_1_1) or (L_digitata_M_contig30380_1_1) or (L_digitata_M_contig3345_2_1) or (L_digitata_M_contig12048_1_4) or (L_digitata_M_contig44746_2_1) or (L_digitata_M_contig8458_3_1 and L_digitata_M_contig35269_1_1 and L_digitata_M_contig25964_1_1) or (L_digitata_M_contig9947_1_1) or (L_digitata_M_contig72620_1_1 and L_digitata_M_contig32_6_1 and L_digitata_M_contig12038_1_1) or (L_digitata_M_contig112692_1_1)

4. D-glyceraldehyde 3-phosphate:NADP+ oxidoreductase (1.2.1.9-RXN)
   D-glyceraldehyde 3-phosphate + H2O + NADP+ → 2 H+ + 3-phospho-D-glycerate + NADPH  (cytosol)
   Genes: L_digitata_M_contig109075_1_1

5. 2-Phospho-D-glycerate 2,3-phosphomutase (3PGAREARR-RXN)
   2-phospho-D-glycerate ⇌ 3-phospho-D-glycerate  (cytosol)
   Genes: (L_digitata_M_contig2903_7_1) or (L_digitata_M_contig4263_3_2) or (L_digitata_M_contig5570_6_1) or (L_digitata_M_contig101671_2_1) or (L_digitata_M_contig996_3_1) or (L_digitata_M_contig6551_1_1) or (L_digitata_M_contig27584_1_1) or (L_digitata_M_contig133701_1_1) or (L_digitata_M_contig55930_1_1) or (L_digitata_M_contig68369_1_1)

6. ATP:3-phospho-D-glycerate 1-phosphotransferase (PHOSGLYPHOS-RXN)
   3-phospho-D-glycerate + ATP ⇌ 3-phospho-D-glyceroyl phosphate + ADP  (cytosol)
   Genes: (L_digitata_M_contig72620_1_1 and L_digitata_M_contig32_6_1 and L_digitata_M_contig12038_1_1) or (L_digitata_M_contig8458_3_1 and L_digitata_M_contig35269_1_1 and L_digitata_M_contig25964_1_1) or (L_digitata_M_contig8072_3_3) or (L_digitata_M_contig14919_1_1) or (L_digitata_M_contig6720_1_1) or (L_digitata_M_contig32_6_1) or (L_digitata_M_contig8458_3_1 and L_digitata_M_contig35269_1_1) or (L_digitata_M_contig8458_3_1) or (L_digitata_M_contig72620_1_1 and L_digitata_M_contig12038_1_1) or (L_digitata_M_contig1294_1_1) or (L_digitata_M_contig4456_2_1) or (L_digitata_M_contig3718_5_1 and L_digitata_M_contig14919_1_1) or (L_digitata_M_contig6053_1_1 and L_digitata_M_contig110965_1_1) or (L_digitata_M_contig25964_1_1) or (L_digitata_M_contig30380_1_1) or (L_digitata_M_contig1294_1_1 and L_digitata_M_contig4456_2_1) or (L_digitata_M_contig44746_2_1) or (L_digitata_M_contig110965_1_1) or (L_digitata_M_contig93499_2_1) or (L_digitata_M_contig91832_1_1)

7. D-Glyceraldehyde-3-phosphate:NAD+ oxidoreductase(phosphorylating) (GAPOXNPHOSPHN-RXN)
   D-glyceraldehyde 3-phosphate + phosphate + NAD+ ⇌ H+ + 3-phospho-D-glyceroyl phosphate + NADH  (cytosol)
   Genes: (L_digitata_M_contig12048_1_4) or (L_digitata_M_contig86293_1_1) or (L_digitata_M_contig86357_1_1) or (L_digitata_M_contig112692_1_1) or (L_digitata_M_contig8194_1_1) or (L_digitata_M_contig3345_1_1) or (L_digitata_M_contig24695_1_1 and L_digitata_M_contig29904_1_1) or (L_digitata_M_contig7044_2_1) or (L_digitata_M_contig87582_1_1) or (L_digitata_M_contig29233_1_1) or (L_digitata_M_contig42286_1_1 and L_digitata_M_contig87582_1_1 and L_digitata_M_contig74175_1_1) or (L_digitata_M_contig112692_1_1 and L_digitata_M_contig12048_1_4) or (L_digitata_M_contig74175_1_1) or (L_digitata_M_contig29233_1_1 and L_digitata_M_contig86357_1_1) or (L_digitata_M_contig24695_1_1) or (L_digitata_M_contig7044_2_1 and L_digitata_M_contig112692_1_1 and L_digitata_M_contig12048_1_4) or (L_digitata_M_contig9947_1_1) or (L_digitata_M_contig143856_2_1) or (L_digitata_M_contig30380_1_1 and L_digitata_M_contig9947_1_1) or (L_digitata_M_contig3345_2_1) or (L_digitata_M_contig29904_1_1) or (L_digitata_M_contig42286_1_1 and L_digitata_M_contig74175_1_1) or (L_digitata_M_contig5341_2_1) or (L_digitata_M_contig7044_1_1)

8. 2-Phospho-D-glycerate hydro-lyase (2PGADEHYDRAT-RXN)
   2-phospho-D-glycerate ⇌ phosphoenolpyruvate + H2O  (cytosol)
   Genes: (L_digitata_M_contig95407_2_1 and L_digitata_M_contig129931_1_1 and L_digitata_M_contig125984_1_1 and L_digitata_M_contig149529_2_1) or (L_digitata_M_contig2503_2_3) or (L_digitata_M_contig76136_1_1) or (L_digitata_M_contig75089_1_1 and L_digitata_M_contig105746_1_1 and L_digitata_M_contig127025_1_1) or (L_digitata_M_contig76136_1_1 and L_digitata_M_contig75089_1_1 and L_digitata_M_contig105746_1_1 and L_digitata_M_contig127025_1_1) or (L_digitata_M_contig75089_1_1 and L_digitata_M_contig127025_1_1) or (L_digitata_M_contig74459_1_1) or (L_digitata_M_contig105746_1_1) or (L_digitata_M_contig148859_1_1)

9. ATP:pyruvate O2-phosphotransferase (PEPDEPHOS-RXN)
   H+ + phosphoenolpyruvate + ADP → pyruvate + ATP  (cytosol)
   Genes: (L_digitata_M_contig1059_1_1) or (L_digitata_M_contig13664_1_1) or (L_digitata_M_contig101463_1_1 and L_digitata_M_contig28759_1_1) or (L_digitata_M_contig74536_1_1) or (L_digitata_M_contig61022_2_1 and L_digitata_M_contig141242_1_1) or (L_digitata_M_contig87320_2_1 and L_digitata_M_contig138933_1_1) or (L_digitata_M_contig67164_1_1) or (L_digitata_M_contig101830_1_1) or (L_digitata_M_contig101463_1_1) or (L_digitata_M_contig74920_2_1) or (L_digitata_M_contig28759_1_1) or (L_digitata_M_contig111228_1_1 and L_digitata_M_contig78970_1_1) or (L_digitata_M_contig101415_1_1) or (L_digitata_M_contig121522_2_1) or (L_digitata_M_contig104657_1_1) or (L_digitata_M_contig144541_1_1)

10. 6-phosphofructokinase (6PFRUCTPHOS-RXN)
   ATP + β-D-fructofuranose 6-phosphate → H+ + ADP + β-D-fructofuranose 1,6-bisphosphate  (cytosol)
   Genes: (L_digitata_M_contig9653_4_1) or (L_digitata_M_contig37901_1_1) or (L_digitata_M_contig41681_1_2) or (L_digitata_M_contig10601_1_1 and L_digitata_M_contig37901_1_1 and L_digitata_M_contig66037_1_1) or (L_digitata_M_contig70942_2_1) or (L_digitata_M_contig89997_1_1) or (L_digitata_M_contig66037_1_1) or (L_digitata_M_contig27147_2_1 and L_digitata_M_contig20921_1_1 and L_digitata_M_contig5249_1_1 and L_digitata_M_contig35141_1_1 and L_digitata_M_contig81240_1_1 and L_digitata_M_contig27147_1_1) or (L_digitata_M_contig10601_1_1 and L_digitata_M_contig37901_1_1) or (L_digitata_M_contig27147_2_1 and L_digitata_M_contig20921_1_1 and L_digitata_M_contig5249_1_1 and L_digitata_M_contig35141_1_1 and L_digitata_M_contig81240_1_1) or (L_digitata_M_contig99528_2_1) or (L_digitata_M_contig8124_2_1) or (L_digitata_M_contig117964_1_1) or (L_digitata_M_contig51076_1_1)

Genes: L_digitata_M_contig109075_1_1, L_digitata_M_contig27147_2_1, L_digitata_M_contig20921_1_1, L_digitata_M_contig5249_1_1, L_digitata_M_contig35141_1_1, L_digitata_M_contig81240_1_1, L_digitata_M_contig27147_1_1, L_digitata_M_contig41681_1_2, L_digitata_M_contig99495_1_1, L_digitata_M_contig89997_1_1, L_digitata_M_contig70942_2_1, L_digitata_M_contig117964_1_1, L_digitata_M_contig95407_2_1, L_digitata_M_contig129931_1_1, L_digitata_M_contig125984_1_1, L_digitata_M_contig149529_2_1, L_digitata_M_contig2503_2_3, L_digitata_M_contig76136_1_1, L_digitata_M_contig75089_1_1, L_digitata_M_contig105746_1_1, L_digitata_M_contig127025_1_1, L_digitata_M_contig74459_1_1, L_digitata_M_contig148859_1_1, L_digitata_M_contig2903_7_1, L_digitata_M_contig4263_3_2, L_digitata_M_contig5570_6_1, L_digitata_M_contig101671_2_1, L_digitata_M_contig996_3_1, L_digitata_M_contig6551_1_1, L_digitata_M_contig27584_1_1, L_digitata_M_contig133701_1_1, L_digitata_M_contig55930_1_1, L_digitata_M_contig68369_1_1, L_digitata_M_contig9653_4_1, L_digitata_M_contig37901_1_1, L_digitata_M_contig10601_1_1, L_digitata_M_contig66037_1_1, L_digitata_M_contig99528_2_1, L_digitata_M_contig8124_2_1, L_digitata_M_contig51076_1_1, L_digitata_M_contig2220_6_1, L_digitata_M_contig20458_1_1, L_digitata_M_contig213_4_1, L_digitata_M_contig2532_1_1, L_digitata_M_contig62117_2_1, L_digitata_M_contig2874_1_2, L_digitata_M_contig46856_1_1, L_digitata_M_contig111619_2_1, L_digitata_M_contig35488_1_1, L_digitata_M_contig72582_1_1, L_digitata_M_contig121099_1_1, L_digitata_M_contig22337_1_1, L_digitata_M_contig3137_1_2, L_digitata_M_contig2220_3_1, L_digitata_M_contig22333_1_1, L_digitata_M_contig19946_1_1, L_digitata_M_contig90347_1_1, L_digitata_M_contig32976_1_1, L_digitata_M_contig93499_1_1, L_digitata_M_contig71144_1_1, L_digitata_M_contig80901_3_1, L_digitata_M_contig123301_2_1, L_digitata_M_contig24243_1_1, L_digitata_M_contig75933_1_1, L_digitata_M_contig103864_1_1, L_digitata_M_contig12048_1_4, L_digitata_M_contig86293_1_1, L_digitata_M_contig86357_1_1, L_digitata_M_contig112692_1_1, L_digitata_M_contig8194_1_1, L_digitata_M_contig3345_1_1, L_digitata_M_contig24695_1_1, L_digitata_M_contig29904_1_1, L_digitata_M_contig7044_2_1, L_digitata_M_contig87582_1_1, L_digitata_M_contig29233_1_1, L_digitata_M_contig42286_1_1, L_digitata_M_contig74175_1_1, L_digitata_M_contig9947_1_1, L_digitata_M_contig143856_2_1, L_digitata_M_contig30380_1_1, L_digitata_M_contig3345_2_1, L_digitata_M_contig5341_2_1, L_digitata_M_contig7044_1_1, L_digitata_M_contig1059_1_1, L_digitata_M_contig13664_1_1, L_digitata_M_contig101463_1_1, L_digitata_M_contig28759_1_1, L_digitata_M_contig74536_1_1, L_digitata_M_contig61022_2_1, L_digitata_M_contig141242_1_1, L_digitata_M_contig87320_2_1, L_digitata_M_contig138933_1_1, L_digitata_M_contig67164_1_1, L_digitata_M_contig101830_1_1, L_digitata_M_contig74920_2_1, L_digitata_M_contig111228_1_1, L_digitata_M_contig78970_1_1, L_digitata_M_contig101415_1_1, L_digitata_M_contig121522_2_1, L_digitata_M_contig104657_1_1, L_digitata_M_contig144541_1_1, L_digitata_M_contig72620_1_1, L_digitata_M_contig32_6_1, L_digitata_M_contig12038_1_1, L_digitata_M_contig8458_3_1, L_digitata_M_contig35269_1_1, L_digitata_M_contig25964_1_1, L_digitata_M_contig8072_3_3, L_digitata_M_contig14919_1_1, L_digitata_M_contig6720_1_1, L_digitata_M_contig1294_1_1, L_digitata_M_contig4456_2_1, L_digitata_M_contig3718_5_1, L_digitata_M_contig6053_1_1, L_digitata_M_contig110965_1_1, L_digitata_M_contig44746_2_1, L_digitata_M_contig93499_2_1, L_digitata_M_contig91832_1_1, L_digitata_M_contig12096_1_1, L_digitata_M_contig151604_1_1